tRNA modification in Chroococcidiopsis thermalis PCC 7203

Genome GCF_000317125.1 (Cyanobacteriota); 43 of 67 orthologous groups present.

- DusA, tRNA-dihydrouridine synthase (COG0042; EC 1.3.1.91): CHRO_RS21305 (WP_015156290.1, 342 aa)
- MiaA, tRNA A37 N6-isopentenylltransferase MiaA (COG0324; EC 2.5.1.75): CHRO_RS01545 (WP_219336057.1, 314 aa)
- MiaB, tRNA A37 methylthiotransferase MiaB (COG0621; EC 2.8.4.3): CHRO_RS01465 (WP_015152402.1, 454 aa), CHRO_RS17115 (WP_015155495.1, 439 aa)
- MiaE, tRNA isopentenyl-2-thiomethyl-A37 hydroxylase MiaE (COG4445): CHRO_RS09635 (WP_015154014.1, 201 aa)
- TsaB, tRNA A37 threonylcarbamoyladenosine modification protein TsaB (COG1214): CHRO_RS16435 (WP_015155358.1, 217 aa)
- TsaC, tRNA A37 threonylcarbamoyladenosine synthetase subunit TsaC/SUA5/YrdC (COG0009; EC 2.7.7.87): CHRO_RS07230 (WP_015153542.1, 192 aa), CHRO_RS23725 (WP_015156769.1, 216 aa)
- TsaD, tRNA A37 threonylcarbamoyltransferase TsaD (COG0533; EC 2.3.1.234): CHRO_RS09010 (WP_015153892.1, 348 aa)
- TsaE, tRNA A37 threonylcarbamoyladenosine biosynthesis protein TsaE (COG0802): CHRO_RS26205 (WP_015157254.1, 155 aa)
- Bud32, tRNA A37 threonylcarbamoyltransferase component Bud32 (COG3642): CHRO_RS10430 (WP_015154172.1, 760 aa)
- TrmB, tRNA G46 N7-methylase TrmB (COG0220; EC 2.1.1.33): CHRO_RS17305 (WP_015155532.1, 209 aa)
- TrmD, tRNA G37 N-methylase TrmD (COG0336; EC 2.1.1.228): CHRO_RS34405 (WP_015155361.1, 338 aa)
- MnmA, tRNA U34 2-thiouridine synthase MnmA/TrmU, contains the PP-loop ATPase domain (COG0482; EC 2.8.1.13): CHRO_RS00335 (WP_015152178.1, 353 aa)
- MnmC, tRNA U34 5-methylaminomethyl-2-thiouridine-forming methyltransferase MnmC (COG4121; EC 2.1.1.61): CHRO_RS01535 (WP_015152414.1, 299 aa)
- MnmE, tRNA U34 5-carboxymethylaminomethyl modifying GTPase MnmE/TrmE (COG0486): CHRO_RS03715 (WP_015152846.1, 631 aa), CHRO_RS14545 (WP_015154981.1, 459 aa)
- MnmG, tRNA U34 5-carboxymethylaminomethyl modifying enzyme MnmG/GidA (COG0445): CHRO_RS13825 (WP_015154833.1, 640 aa)
- PcnB, tRNA nucleotidyltransferase/poly(A) polymerase (COG0617; EC 2.7.7.72): CHRO_RS16445 (WP_015155360.1, 415 aa), CHRO_RS20200 (WP_015156079.1, 915 aa)
- QueA, S-adenosylmethionine:tRNA-ribosyltransferase-isomerase (queuine synthetase) (COG0809; EC 2.4.99.17): CHRO_RS03155 (WP_015152734.1, 434 aa)
- QueC, 7-cyano-7-deazaguanine synthase (queuosine biosynthesis) (COG0603; EC 6.3.4.20): CHRO_RS04450 (WP_015152984.1, 229 aa)
- QueD, 6-pyruvoyl-tetrahydropterin synthase (COG0720; EC 4.1.2.50): CHRO_RS01605 (WP_015152428.1, 288 aa)
- QueE, 7-carboxy-7-deazaguanine synthase NrdG/QueE (COG0602; EC:4.3.99.3): CHRO_RS01890 (WP_015152482.1, 258 aa)
- QueFC, NADPH-dependent 7-cyano-7-deazaguanine reductase QueF, C-terminal domain (COG0780; EC 1.7.1.13): CHRO_RS21175 (WP_015156264.1, 142 aa)
- QueG, Epoxyqueuosine reductase QueG (queuosine biosynthesis) (COG1600; EC 1.17.99.6): CHRO_RS16900 (WP_015155450.1, 345 aa)
- SelU, tRNA 2-selenouridine synthase SelU, contains rhodanese domain (COG2603; EC 2.5.1.-): CHRO_RS02060 (WP_015152514.1, 353 aa)
- SpoU, tRNA G18 (ribose-2'-O)-methylase SpoU (COG0566; EC 2.1.1.34): CHRO_RS19715 (WP_015155983.1, 344 aa), CHRO_RS24150 (WP_219336009.1, 252 aa)
- TadA, tRNA(Arg) A34 adenosine deaminase TadA (COG0590; EC 3.5.4.33): CHRO_RS14965 (WP_199197275.1, 144 aa), CHRO_RS25120 (WP_015157042.1, 143 aa), CHRO_RS26465 (WP_015157303.1, 167 aa)
- RluF, tRNA(Tyr)-35 pseudouridylate synthase RluF (COG1187): CHRO_RS01020 (WP_015152311.1, 259 aa), CHRO_RS11285 (WP_015154337.1, 199 aa)
- Tgt, Queuine/archaeosine tRNA-ribosyltransferase (COG0343; EC 2.4.2.29): CHRO_RS20715 (WP_219335982.1, 417 aa), CHRO_RS28160 (WP_015163023.1, 312 aa)
- TilS, tRNA(Ile)-lysidine synthase TilS/MesJ or tRNA-C32 2-thiocytidine synthase TtcA (COG0037; EC 6.3.4.19;EC 2.8.1.-): CHRO_RS00615 (WP_219336051.1, 398 aa)
- Trm4, tRNA-C34 or C48 C5-methylase Trm4/Trm9 (COG0144; EC:2.1.1.229;EC 2.1.1.-): CHRO_RS13735 (WP_015154813.1, 324 aa)
- Trm5, tRNA-G37 N-methylase Trm5 (COG2520; EC 2.1.1.228): CHRO_RS21685 (WP_015156369.1, 258 aa), CHRO_RS22605 (WP_015156550.1, 309 aa)
- TrmA, tRNA/tmRNA/rRNA uracil-C5-methylase, TrmA/RlmC/RlmD family (COG2265; EC 2.1.1.35;EC 2.1.1.189;EC 2.1.1.190): CHRO_RS01430 (WP_015152395.1, 471 aa)
- TrmFO, Folate-dependent tRNA-U54 methylase TrmFO/GidA (COG1206; EC 2.1.1.74): CHRO_RS15730 (WP_015155220.1, 455 aa)
- TrmJ, tRNA-C32,U32 (ribose-2'-O)-methylase TrmJ or a related methyltransferase (COG0565; EC 2.1.1.200): CHRO_RS07035 (WP_219336096.1, 271 aa)
- Dcm, tRNA-C38 C5-methylase DNMT2/TRDMT1 (COG0270; EC 2.1.1.204): CHRO_RS00770 (WP_015152263.1, 434 aa), CHRO_RS02300 (WP_015152561.1, 356 aa), CHRO_RS26535 (WP_015157317.1, 390 aa)
- CmoB, tRNA-U34 carboxymethyltransferase CmoB (COG0500; EC 2.5.1.-): CHRO_RS00520 (WP_015152215.1, 218 aa)
- CmoM, tRNA-U34 5-carboxymethoxyuridine methylase CmoM (COG2227; EC:2.1.1.-): CHRO_RS00750 (WP_015152259.1, 267 aa), CHRO_RS01115 (WP_015152329.1, 424 aa), CHRO_RS01990 (WP_015152499.1, 231 aa), CHRO_RS02565 (WP_015152613.1, 236 aa), CHRO_RS06475 (WP_015153388.1, 260 aa), CHRO_RS08360 (WP_015153765.1, 247 aa), CHRO_RS09290 (WP_015153943.1, 1459 aa), CHRO_RS10940 (WP_015154269.1, 254 aa), CHRO_RS11530 (WP_015154387.1, 411 aa), CHRO_RS12140 (WP_015154504.1, 352 aa), CHRO_RS15005 (WP_015155075.1, 206 aa), CHRO_RS21065 (WP_015156242.1, 393 aa), CHRO_RS21660 (WP_015156363.1, 265 aa), CHRO_RS23505 (WP_015156725.1, 267 aa), CHRO_RS24410 (WP_015156899.1, 278 aa), CHRO_RS25675 (WP_015157150.1, 330 aa), CHRO_RS25690 (WP_015157153.1, 513 aa), CHRO_RS26915 (WP_015157390.1, 258 aa), CHRO_RS27035 (WP_015157408.1, 230 aa)
- TapT, tRNA-U47 aminocarboxypropyltransferase TapT (COG1187; EC:2.5.1.25): CHRO_RS01020 (WP_015152311.1, 259 aa), CHRO_RS11285 (WP_015154337.1, 199 aa)
- TrmL, tRNA(Leu) C34 or U34 (ribose-2'-O)-methylase TrmL, contains SPOUT domain (COG0219; EC 2.1.1.207): CHRO_RS09115 (WP_015153908.1, 154 aa)
- TrmN6, tRNA1(Val) A37 N6-methylase TrmN6 (COG4123; EC 2.1.1.223): CHRO_RS12340 (WP_084739149.1, 143 aa), CHRO_RS18880 (WP_015155829.1, 317 aa)
- TrmR, tRNA 5-hydroxyU34 O-methylase TrmR/YrrM (COG4122; EC 2.1.1.-): CHRO_RS03875 (WP_015152875.1, 278 aa), CHRO_RS04685 (WP_245570528.1, 244 aa), CHRO_RS06230 (WP_015153339.1, 220 aa), CHRO_RS15370 (WP_015155150.1, 325 aa), CHRO_RS17060 (WP_015155484.1, 225 aa), CHRO_RS29950 (WP_015156532.1, 291 aa)
- Trm14, tRNA-G6 N2-methylase Trm14 (COG0116; EC 2.1.1.256): CHRO_RS18895 (WP_199755880.1, 367 aa)
- TruA, tRNA-U38,U39,U40 pseudouridine synthase TruA (COG0101; EC 5.4.99.12): CHRO_RS00845 (WP_015152277.1, 305 aa)
- TruB, tRNA-U55 pseudouridine synthase TruB (COG0130; EC 5.4.99.25): CHRO_RS02215 (WP_015152543.1, 300 aa)
Not found in this genome: TcdA (COG1179), Pcc1 (COG2892), Trm11 (COG1041), CCA1 (COG1746), Cgi121 (COG1617), Gcd14 (COG2519), Pus10 (COG1258), SEN2 (COG1676), Tan1 (COG1818), Thg1 (COG4021), TiaS (COG1571), TmcA (COG1444), TmcAL (COG1323), Trl1 (COG5324), Trm7 (COG0293), TrmK (COG2384), TrmO (COG1720), TrmY (COG1901), Trm1 (COG1867), Trm10 (COG2419), TruD (COG0585), Tyw1 (COG0731), Tyw3 (COG1590),  (COG2117)
